Lipoprotein biosynthesis (N-acyl transfer) in Pseudohaliea rubra DSM 19751

Class: Protein modification. Proteins placed by automatic annotation (unreviewed entries).

Member: apolipoprotein N-acyltransferase (EC 2.3.1.269). Genes: lnt (HRUBRA_01412, A0A095VR11)
  N-terminal S-1,2-diacyl-sn-glyceryl-L-cysteinyl-[lipoprotein] + a glycerophospholipid = N-acyl-S-1,2-diacyl-sn-glyceryl-L-cysteinyl-[lipoprotein] + a 2-acyl-sn-glycero-3-phospholipid + H(+) [RHEA:48228]
